One subsystem of EMBL GEMs Scytonema hofmannii PCC 7110, a genome-scale metabolic model of Scytonema hofmannii PCC 7110: 22 reactions and 25 genes.
The model file names no subsystems; reactions are grouped by the subsystem or pathway that their identifiers have in BiGG, VMH, KEGG or MetaCyc, so a group may be only a fragment of its pathway.

reaction | equation | compartment | EC | gene rule | PMID
Adenylosuccinate synthase | L-Aspartate + GTP + IMP => N6-(1,2-Dicarboxyethyl)-AMP + GDP + 2 H+ + Phosphate | cytosol | 6.3.4.4 | WP_017744677.1 | -
Adenylsuccinate lyase | N6-(1,2-Dicarboxyethyl)-AMP <=> AMP + Fumarate | cytosol | 4.3.2.2 | WP_026135305.1 | -
Adenylosuccinate lyase | (S)-2-[5-Amino-1-(5-phospho-D-ribosyl)imidazole-4-carboxamido]succinate <=> 5-Amino-1-(5-Phospho-D-ribosyl)imidazole-4-carboxamide + Fumarate | cytosol | 4.3.2.2 | WP_026135305.1 | -
Phosphoribosylaminoimidazolecarboxamide formyltransferase | 10-Formyltetrahydrofolate + 5-Amino-1-(5-Phospho-D-ribosyl)imidazole-4-carboxamide <=> 5-Formamido-1-(5-phospho-D-ribosyl)imidazole-4-carboxamide + 5,6,7,8-Tetrahydrofolate | cytosol | 2.1.2.3 | WP_017744885.1 | -
IMP cyclohydrolase | H2O + IMP <=> 5-Formamido-1-(5-phospho-D-ribosyl)imidazole-4-carboxamide | cytosol | 3.5.4.10 | WP_017744885.1 | -
Phosphoribosylglycinamide formyltransferase | 10-Formyltetrahydrofolate + N1-(5-Phospho-D-ribosyl)glycinamide <=> N2-Formyl-N1-(5-phospho-D-ribosyl)glycinamide + H+ + 5,6,7,8-Tetrahydrofolate | cytosol | 2.1.2.2 | WP_017749377.1 | -
Phosphoribosylformylglycinamidine synthase | ATP + N2-Formyl-N1-(5-phospho-D-ribosyl)glycinamide + L-Glutamine + H2O => ADP + 2-(Formamido)-N1-(5-phospho-D-ribosyl)acetamidine + L-Glutamate + H+ + Phosphate | cytosol | 6.3.5.3 | WP_017744665.1 or WP_017747063.1 | -
Phosphoribosylaminoimidazole synthase | ATP + 2-(Formamido)-N1-(5-phospho-D-ribosyl)acetamidine => ADP + 5-amino-1-(5-phospho-D-ribosyl)imidazole + 2 H+ + Phosphate | cytosol | 6.3.3.1 | WP_017743972.1 | -
Phosphoribosylaminoimidazole carboxylase | 5-amino-1-(5-phospho-D-ribosyl)imidazole + ATP + Bicarbonate => 5-phosphoribosyl-5-carboxyaminoimidazole + ADP + H+ + Phosphate | cytosol | 6.3.4.18 | WP_017742906.1 | -
Phosphoribosylaminoimidazole carboxylase (mutase rxn) | 5-amino-1-(5-phospho-D-ribosyl)imidazole-4-carboxylate <=> 5-phosphoribosyl-5-carboxyaminoimidazole | cytosol | 5.4.99.18 | WP_017742906.1 | -
Aspartate carbamoyltransferase | L-Aspartate + Carbamoyl phosphate => N-Carbamoyl-L-aspartate + H+ + Phosphate | cytosol | 2.1.3.2 | WP_017749905.1 | -
Dihydroorotase | (S)-Dihydroorotate + H2O <=> N-Carbamoyl-L-aspartate + H+ | cytosol | 3.5.2.3 | WP_017744014.1 or WP_017748334.1 | -
CTP synthase (glutamine) | ATP + L-Glutamine + H2O + UTP => ADP + CTP + L-Glutamate + 2 H+ + Phosphate | cytosol | 6.3.4.2 | WP_017743805.1 or WP_017745174.1 | -
Dihydoorotic acid dehydrogenase  irreversible | (S)-Dihydroorotate + O2 => Hydrogen peroxide + Orotate | cytosol | 1.3.99.11 | WP_017747020.1 | -
Orotate phosphoribosyltransferase | Orotidine 5'-phosphate + Diphosphate <=> Orotate + 5-Phospho-alpha-D-ribose 1-diphosphate | cytosol | 2.4.2.10 | WP_017744023.1 or WP_017745143.1 or WP_017749783.1 | -
Glutamine phosphoribosyldiphosphate amidotransferase | L-Glutamine + H2O + 5-Phospho-alpha-D-ribose 1-diphosphate => L-Glutamate + Diphosphate + 5-Phospho-beta-D-ribosylamine | cytosol | 2.4.2.14 | WP_017747062.1 | -
Phosphoribosylglycinamide synthase | ATP + Glycine + 5-Phospho-beta-D-ribosylamine <=> ADP + N1-(5-Phospho-D-ribosyl)glycinamide + H+ + Phosphate | cytosol | 6.3.4.13 | WP_017743812.1 | -
IMP dehydrogenase | H2O + IMP + Nicotinamide adenine dinucleotide => H+ + Nicotinamide adenine dinucleotide - reduced + Xanthosine 5'-phosphate | cytosol | 1.1.1.205 | WP_017742381.1 or WP_017742709.1 or WP_017742957.1 | -
GMP synthase | ATP + Ammonium + Xanthosine 5'-phosphate => AMP + GMP + 2 H+ + Diphosphate | cytosol | 6.3.5.2 | WP_017749884.1 | -
GMP synthase | ATP + L-Glutamine + H2O + Xanthosine 5'-phosphate => AMP + L-Glutamate + GMP + 2 H+ + Diphosphate | cytosol | 6.3.5.2 | WP_017749884.1 | -
Orotidine-5'-phosphate decarboxylase | H+ + Orotidine 5'-phosphate => CO2 + UMP | cytosol | 4.1.1.23 | WP_017742877.1 or WP_017744023.1 | -
Phosphoribosylaminoimidazolesuccinocarboxamide synthase | 5-amino-1-(5-phospho-D-ribosyl)imidazole-4-carboxylate + L-Aspartate + ATP => (S)-2-[5-Amino-1-(5-phospho-D-ribosyl)imidazole-4-carboxamido]succinate + ADP + H+ + Phosphate | cytosol | 6.3.2.6 | WP_017744579.1 | -

Subsystem: Purine and Pyrimidine Biosynthesis